One subsystem of AGORA2 Paeniclostridium sordellii W2948, a genome-scale metabolic model of Paeniclostridium sordellii W2948, version 2.01: 92 reactions and 9 genes.
Reactions are grouped by the subsystem they have in other AGORA2 strains.

1. 3-oxoacyl-[acyl-carrier-protein] synthase (n-C10:0), EC 2.3.1.41
   proton + Malonyl-[acyl-carrier protein] + Octanoyl-ACP (n-C8:0ACP) → 3-Oxodecanoyl-[acyl-carrier protein] + acyl carrier protein + Carbon dioxide  (cytoplasm)
   Genes: Paeniclostridium_sordellii_W2948__.RAST.CDS.2246 and Paeniclostridium_sordellii_W2948__.RAST.CDS.2241
   MetaNetX MNXR81380

2. 3-oxoacyl-[acyl-carrier-protein] reductase (n-C10:0), EC 1.1.1.100
   3-Oxodecanoyl-[acyl-carrier protein] + proton + Nicotinamide adenine dinucleotide phosphate - reduced ⇌ (R)-3-Hydroxydecanoyl-[acyl-carrier protein] + Nicotinamide adenine dinucleotide phosphate  (cytoplasm)
   Genes: Paeniclostridium_sordellii_W2948__.RAST.CDS.2243 or Paeniclostridium_sordellii_W2948__.RAST.CDS.560 or Paeniclostridium_sordellii_W2948__.RAST.CDS.445 or Paeniclostridium_sordellii_W2948__.RAST.CDS.1785 or Paeniclostridium_sordellii_W2948__.RAST.CDS.630 or Paeniclostridium_sordellii_W2948__.RAST.CDS.488
   MetaNetX MNXR68183

3. 10-methyl-undecanoyl-ACPmalonyl-[acyl-carrier-protein] C-acyltransferase (decarboxylating), EC 2.3.1.41
   10-methyl-undecanoyl-ACP + proton + Malonyl-[acyl-carrier protein] → 12-methyl-3-oxo-tridecanoyl-ACP + acyl carrier protein + Carbon dioxide  (cytoplasm)
   Genes: Paeniclostridium_sordellii_W2948__.RAST.CDS.2241 and Paeniclostridium_sordellii_W2948__.RAST.CDS.2246
   MetaNetX MNXR47572

4. 12-methyl-3-oxo-tridecanoyl-ACPNADP+ oxidoreductase, EC 1.1.1.100
   12-methyl-3-oxo-tridecanoyl-ACP + proton + Nicotinamide adenine dinucleotide phosphate - reduced ⇌ 12-methyl-3-hydroxy-tridecanoyl-ACP + Nicotinamide adenine dinucleotide phosphate  (cytoplasm)
   Genes: Paeniclostridium_sordellii_W2948__.RAST.CDS.488 or Paeniclostridium_sordellii_W2948__.RAST.CDS.630 or Paeniclostridium_sordellii_W2948__.RAST.CDS.1785 or Paeniclostridium_sordellii_W2948__.RAST.CDS.445 or Paeniclostridium_sordellii_W2948__.RAST.CDS.2243 or Paeniclostridium_sordellii_W2948__.RAST.CDS.560
   MetaNetX MNXR27700

5. 3-oxoacyl-[acyl-carrier-protein] synthase (n-C12:0), EC 2.3.1.41
   Decanoyl-ACP (n-C10:0ACP) + proton + Malonyl-[acyl-carrier protein] → 3-Oxododecanoyl-[acyl-carrier protein] + acyl carrier protein + Carbon dioxide  (cytoplasm)
   Genes: Paeniclostridium_sordellii_W2948__.RAST.CDS.2246 and Paeniclostridium_sordellii_W2948__.RAST.CDS.2241
   MetaNetX MNXR81381

6. 3-oxoacyl-[acyl-carrier-protein] reductase (n-C12:0), EC 1.1.1.100
   3-Oxododecanoyl-[acyl-carrier protein] + proton + Nicotinamide adenine dinucleotide phosphate - reduced ⇌ (R)-3-Hydroxydodecanoyl-[acyl-carrier protein] + Nicotinamide adenine dinucleotide phosphate  (cytoplasm)
   Genes: Paeniclostridium_sordellii_W2948__.RAST.CDS.445 or Paeniclostridium_sordellii_W2948__.RAST.CDS.2243 or Paeniclostridium_sordellii_W2948__.RAST.CDS.560 or Paeniclostridium_sordellii_W2948__.RAST.CDS.488 or Paeniclostridium_sordellii_W2948__.RAST.CDS.630 or Paeniclostridium_sordellii_W2948__.RAST.CDS.1785
   MetaNetX MNXR68184

7. 12-methyl-tridecanoyl-ACPmalonyl-[acyl-carrier-protein] C-acyltransferase (decarboxylating), EC 2.3.1.41
   12-methyl-tridecanoyl-ACP + proton + Malonyl-[acyl-carrier protein] → 14-methyl-3-oxo-pentadecanoyl-ACP + acyl carrier protein + Carbon dioxide  (cytoplasm)
   Genes: Paeniclostridium_sordellii_W2948__.RAST.CDS.2241 and Paeniclostridium_sordellii_W2948__.RAST.CDS.2246
   MetaNetX MNXR47573

8. 14-methyl-3-oxo-pentadecanoyl-ACPNADP+ oxidoreductase, EC 1.1.1.100
   14-methyl-3-oxo-pentadecanoyl-ACP + proton + Nicotinamide adenine dinucleotide phosphate - reduced ⇌ 14-methyl-3-hydroxy-pentadecanoyl-ACP + Nicotinamide adenine dinucleotide phosphate  (cytoplasm)
   Genes: Paeniclostridium_sordellii_W2948__.RAST.CDS.1785 or Paeniclostridium_sordellii_W2948__.RAST.CDS.488 or Paeniclostridium_sordellii_W2948__.RAST.CDS.630 or Paeniclostridium_sordellii_W2948__.RAST.CDS.2243 or Paeniclostridium_sordellii_W2948__.RAST.CDS.560 or Paeniclostridium_sordellii_W2948__.RAST.CDS.445
   MetaNetX MNXR27704

9. 3-oxoacyl-[acyl-carrier-protein] synthase (n-C14:0), EC 2.3.1.41
   Dodecanoyl-ACP (n-C12:0ACP) + proton + Malonyl-[acyl-carrier protein] → 3-Oxotetradecanoyl-[acyl-carrier protein] + acyl carrier protein + Carbon dioxide  (cytoplasm)
   Genes: Paeniclostridium_sordellii_W2948__.RAST.CDS.2241 and Paeniclostridium_sordellii_W2948__.RAST.CDS.2246
   MetaNetX MNXR81382

10. 3-oxoacyl-[acyl-carrier-protein] reductase (n-C14:0), EC 1.1.1.100
   3-Oxotetradecanoyl-[acyl-carrier protein] + proton + Nicotinamide adenine dinucleotide phosphate - reduced ⇌ (R)-3-Hydroxytetradecanoyl-[acyl-carrier protein] + Nicotinamide adenine dinucleotide phosphate  (cytoplasm)
   Genes: Paeniclostridium_sordellii_W2948__.RAST.CDS.630 or Paeniclostridium_sordellii_W2948__.RAST.CDS.488 or Paeniclostridium_sordellii_W2948__.RAST.CDS.1785 or Paeniclostridium_sordellii_W2948__.RAST.CDS.2243 or Paeniclostridium_sordellii_W2948__.RAST.CDS.445 or Paeniclostridium_sordellii_W2948__.RAST.CDS.560
   MetaNetX MNXR68185

11. 3-oxoacyl-[acyl-carrier-protein] synthase (n-C16:0), EC 2.3.1.41
   proton + Malonyl-[acyl-carrier protein] + Myristoyl-ACP (n-C14:0ACP) → 3-Oxohexadecanoyl-[acyl-carrier protein] + acyl carrier protein + Carbon dioxide  (cytoplasm)
   Genes: Paeniclostridium_sordellii_W2948__.RAST.CDS.2246 and Paeniclostridium_sordellii_W2948__.RAST.CDS.2241
   MetaNetX MNXR81383

12. 3-oxoacyl-[acyl-carrier-protein] reductase (n-C16:0), EC 1.1.1.100
   3-Oxohexadecanoyl-[acyl-carrier protein] + proton + Nicotinamide adenine dinucleotide phosphate - reduced ⇌ R-3-hydroxypalmitoyl-[acyl-carrier protein] + Nicotinamide adenine dinucleotide phosphate  (cytoplasm)
   Genes: Paeniclostridium_sordellii_W2948__.RAST.CDS.630 or Paeniclostridium_sordellii_W2948__.RAST.CDS.488 or Paeniclostridium_sordellii_W2948__.RAST.CDS.1785 or Paeniclostridium_sordellii_W2948__.RAST.CDS.2243 or Paeniclostridium_sordellii_W2948__.RAST.CDS.445 or Paeniclostridium_sordellii_W2948__.RAST.CDS.560
   MetaNetX MNXR68186

13. 3-oxoacyl-[acyl-carrier-protein] synthase (n-C18:0), EC 2.3.1.41
   proton + Malonyl-[acyl-carrier protein] + Palmitoyl-ACP (n-C16:0ACP) → 3-Oxooctadecanoyl-[acyl-carrier protein] + acyl carrier protein + Carbon dioxide  (cytoplasm)
   Genes: Paeniclostridium_sordellii_W2948__.RAST.CDS.2246 and Paeniclostridium_sordellii_W2948__.RAST.CDS.2241
   MetaNetX MNXR79893

14. 3-oxoacyl-[acyl-carrier-protein] reductase (n-C18:0), EC 1.1.1.100
   3-Oxooctadecanoyl-[acyl-carrier protein] + proton + Nicotinamide adenine dinucleotide phosphate - reduced ⇌ (R)-3-Hydroxyoctadecanoyl-[acyl-carrier protein] + Nicotinamide adenine dinucleotide phosphate  (cytoplasm)
   Genes: Paeniclostridium_sordellii_W2948__.RAST.CDS.445 or Paeniclostridium_sordellii_W2948__.RAST.CDS.2243 or Paeniclostridium_sordellii_W2948__.RAST.CDS.560 or Paeniclostridium_sordellii_W2948__.RAST.CDS.1785 or Paeniclostridium_sordellii_W2948__.RAST.CDS.630 or Paeniclostridium_sordellii_W2948__.RAST.CDS.488
   MetaNetX MNXR27735

15. 2-methylpropionyl-ACPmalonyl-[acyl-carrier-protein] C-acyltransferase (decarboxylating), EC 2.3.1.41
   2-methylpropionyl-ACP,isobutyryl-ACP + proton + Malonyl-[acyl-carrier protein] → 4-methyl-3-oxo-pentanoyl-ACP + acyl carrier protein + Carbon dioxide  (cytoplasm)
   Genes: Paeniclostridium_sordellii_W2948__.RAST.CDS.2246 and Paeniclostridium_sordellii_W2948__.RAST.CDS.2241
   MetaNetX MNXR47568

16. 4-methyl-3-oxo-pentanoyl-ACPNADP+ oxidoreductase, EC 1.1.1.100
   4-methyl-3-oxo-pentanoyl-ACP + proton + Nicotinamide adenine dinucleotide phosphate - reduced ⇌ 4-methyl-3-hydroxy-pentanoyl-ACP + Nicotinamide adenine dinucleotide phosphate  (cytoplasm)
   Genes: Paeniclostridium_sordellii_W2948__.RAST.CDS.560 or Paeniclostridium_sordellii_W2948__.RAST.CDS.2243 or Paeniclostridium_sordellii_W2948__.RAST.CDS.445 or Paeniclostridium_sordellii_W2948__.RAST.CDS.630 or Paeniclostridium_sordellii_W2948__.RAST.CDS.488 or Paeniclostridium_sordellii_W2948__.RAST.CDS.1785
   MetaNetX MNXR27684

17. 3-methylbutanoyl-ACPmalonyl-[acyl-carrier-protein] C-acyltransferase (decarboxylating), EC 2.3.1.41
   3-methylbutanoyl-ACP,isovaleryl-ACP + proton + Malonyl-[acyl-carrier protein] → 5-methyl-3-oxo-hexanoyl-ACP + acyl carrier protein + Carbon dioxide  (cytoplasm)
   Genes: Paeniclostridium_sordellii_W2948__.RAST.CDS.2241 and Paeniclostridium_sordellii_W2948__.RAST.CDS.2246
   MetaNetX MNXR47561

18. 5-methyl-3-oxo-hexanoyl-ACPNADP+ oxidoreductase, EC 1.1.1.100
   5-methyl-3-oxo-hexanoyl-ACP + proton + Nicotinamide adenine dinucleotide phosphate - reduced ⇌ 5-methyl-3-hydroxy-hexanoyl-ACP + Nicotinamide adenine dinucleotide phosphate  (cytoplasm)
   Genes: Paeniclostridium_sordellii_W2948__.RAST.CDS.2243 or Paeniclostridium_sordellii_W2948__.RAST.CDS.560 or Paeniclostridium_sordellii_W2948__.RAST.CDS.445 or Paeniclostridium_sordellii_W2948__.RAST.CDS.488 or Paeniclostridium_sordellii_W2948__.RAST.CDS.630 or Paeniclostridium_sordellii_W2948__.RAST.CDS.1785
   MetaNetX MNXR27659

19. 5-methyl-3-hydroxy-hexanoyl-ACP hydro-lyase, EC 4.2.1.59
   5-methyl-3-hydroxy-hexanoyl-ACP → 5-methyl-trans-hex-2-enoyl-ACP + Water  (cytoplasm)
   MetaNetX MNXR27660

20. 5mthex2eACP[c][e]:nad[c]P+ oxidoreductase (A-specific), EC 1.3.1.10
   5-methyl-trans-hex-2-enoyl-ACP + proton + Nicotinamide adenine dinucleotide phosphate - reduced → 5-methyl-hexanoyl-ACP + Nicotinamide adenine dinucleotide phosphate  (cytoplasm)
   MetaNetX MNXR27661

21. 5-methyl-hexanoyl-ACPmalonyl-[acyl-carrier-protein] C-acyltransferase (decarboxylating), EC 2.3.1.41
   5-methyl-hexanoyl-ACP + proton + Malonyl-[acyl-carrier protein] → 7-methyl-3-oxo-octanoyl-ACP + acyl carrier protein + Carbon dioxide  (cytoplasm)
   Genes: Paeniclostridium_sordellii_W2948__.RAST.CDS.2246 and Paeniclostridium_sordellii_W2948__.RAST.CDS.2241
   MetaNetX MNXR47562

22. 7-methyl-3-oxo-octanoyl-ACPNADP+ oxidoreductase, EC 1.1.1.100
   7-methyl-3-oxo-octanoyl-ACP + proton + Nicotinamide adenine dinucleotide phosphate - reduced ⇌ 7-methyl-3-hydroxy-octanoyl-ACP + Nicotinamide adenine dinucleotide phosphate  (cytoplasm)
   Genes: Paeniclostridium_sordellii_W2948__.RAST.CDS.2243 or Paeniclostridium_sordellii_W2948__.RAST.CDS.445 or Paeniclostridium_sordellii_W2948__.RAST.CDS.560 or Paeniclostridium_sordellii_W2948__.RAST.CDS.1785 or Paeniclostridium_sordellii_W2948__.RAST.CDS.630 or Paeniclostridium_sordellii_W2948__.RAST.CDS.488
   MetaNetX MNXR27663

23. 7-methyl-3-hydroxy-octanoyl-ACP hydro-lyase, EC 4.2.1.59
   7-methyl-3-hydroxy-octanoyl-ACP → 7-methyl-trans-oct-2-enoyl-ACP + Water  (cytoplasm)
   MetaNetX MNXR27664

24. 7mtoct2eACP[c][e]:nad[c]P+ oxidoreductase (A-specific), EC 1.3.1.10
   7-methyl-trans-oct-2-enoyl-ACP + proton + Nicotinamide adenine dinucleotide phosphate - reduced → 7-methyl-octanoyl-ACP + Nicotinamide adenine dinucleotide phosphate  (cytoplasm)
   MetaNetX MNXR27665

25. 7-methyl-octanoyl-ACPmalonyl-[acyl-carrier-protein] C-acyltransferase (decarboxylating), EC 2.3.1.41
   7-methyl-octanoyl-ACP + proton + Malonyl-[acyl-carrier protein] → 9-methyl-3-oxo-decanoyl-ACP + acyl carrier protein + Carbon dioxide  (cytoplasm)
   Genes: Paeniclostridium_sordellii_W2948__.RAST.CDS.2246 and Paeniclostridium_sordellii_W2948__.RAST.CDS.2241
   MetaNetX MNXR47563

26. 9-methyl-3-oxo-decanoyl-ACPNADP+ oxidoreductase, EC 1.1.1.100
   9-methyl-3-oxo-decanoyl-ACP + proton + Nicotinamide adenine dinucleotide phosphate - reduced ⇌ 9-methyl-3-hydroxy-decanoyl-ACP + Nicotinamide adenine dinucleotide phosphate  (cytoplasm)
   Genes: Paeniclostridium_sordellii_W2948__.RAST.CDS.1785 or Paeniclostridium_sordellii_W2948__.RAST.CDS.488 or Paeniclostridium_sordellii_W2948__.RAST.CDS.630 or Paeniclostridium_sordellii_W2948__.RAST.CDS.2243 or Paeniclostridium_sordellii_W2948__.RAST.CDS.560 or Paeniclostridium_sordellii_W2948__.RAST.CDS.445
   MetaNetX MNXR27667

27. 9-methyl-3-hydroxy-decanoyl-ACP hydro-lyase, EC 4.2.1.59
   9-methyl-3-hydroxy-decanoyl-ACP → 9-methyl-trans-dec-2-enoyl-ACP + Water  (cytoplasm)
   MetaNetX MNXR27668

28. 9-methyl-trans-dec-2-enoyl-ACPNAD+ oxidoreductase (A-specific), EC 1.3.1.9
   9-methyl-trans-dec-2-enoyl-ACP + proton + Nicotinamide adenine dinucleotide - reduced → 9-methyl-decanoyl-ACP + Nicotinamide adenine dinucleotide  (cytoplasm)
   MetaNetX MNXR27715

29. 9-methyl-decanoyl-ACPmalonyl-[acyl-carrier-protein] C-acyltransferase (decarboxylating), EC 2.3.1.41
   9-methyl-decanoyl-ACP + proton + Malonyl-[acyl-carrier protein] → 11-methyl-3-oxo-dodecanoyl-ACP + acyl carrier protein + Carbon dioxide  (cytoplasm)
   Genes: Paeniclostridium_sordellii_W2948__.RAST.CDS.2246 and Paeniclostridium_sordellii_W2948__.RAST.CDS.2241
   MetaNetX MNXR47564

30. 11-methyl-3-oxo-dodecanoyl-ACPNADP+ oxidoreductase, EC 1.1.1.100
   11-methyl-3-oxo-dodecanoyl-ACP + proton + Nicotinamide adenine dinucleotide phosphate - reduced ⇌ 11-methyl-3-hydroxy-dodecanoyl-ACP + Nicotinamide adenine dinucleotide phosphate  (cytoplasm)
   Genes: Paeniclostridium_sordellii_W2948__.RAST.CDS.445 or Paeniclostridium_sordellii_W2948__.RAST.CDS.2243 or Paeniclostridium_sordellii_W2948__.RAST.CDS.560 or Paeniclostridium_sordellii_W2948__.RAST.CDS.1785 or Paeniclostridium_sordellii_W2948__.RAST.CDS.488 or Paeniclostridium_sordellii_W2948__.RAST.CDS.630
   MetaNetX MNXR27671

31. 11-methyl-3-hydroxy-dodecanoyl-ACP hydro-lyase, EC 4.2.1.59
   11-methyl-3-hydroxy-dodecanoyl-ACP → 11-methyl-trans-dodec-2-enoyl-ACP + Water  (cytoplasm)
   MetaNetX MNXR27672

32. 11-methyl-trans-dodec-2-enoyl-ACPNAD+ oxidoreductase (A-specific), EC 1.3.1.9
   11-methyl-trans-dodec-2-enoyl-ACP + proton + Nicotinamide adenine dinucleotide - reduced → 11-methyl-dodecanoyl-ACP + Nicotinamide adenine dinucleotide  (cytoplasm)
   MetaNetX MNXR27716

33. 11-methyl-dodecanoyl-ACPmalonyl-[acyl-carrier-protein] C-acyltransferase (decarboxylating), EC 2.3.1.41
   11-methyl-dodecanoyl-ACP + proton + Malonyl-[acyl-carrier protein] → 13-methyl-3-oxo-tetra-decanoyl-ACP + acyl carrier protein + Carbon dioxide  (cytoplasm)
   Genes: Paeniclostridium_sordellii_W2948__.RAST.CDS.2246 and Paeniclostridium_sordellii_W2948__.RAST.CDS.2241
   MetaNetX MNXR47565

34. 13-methyl-3-oxo-tetra-decanoyl-ACPNADP+ oxidoreductase, EC 1.1.1.100
   13-methyl-3-oxo-tetra-decanoyl-ACP + proton + Nicotinamide adenine dinucleotide phosphate - reduced ⇌ 13-methyl-3-hydroxy-tetra-decanoyl-ACP + Nicotinamide adenine dinucleotide phosphate  (cytoplasm)
   Genes: Paeniclostridium_sordellii_W2948__.RAST.CDS.560 or Paeniclostridium_sordellii_W2948__.RAST.CDS.2243 or Paeniclostridium_sordellii_W2948__.RAST.CDS.445 or Paeniclostridium_sordellii_W2948__.RAST.CDS.630 or Paeniclostridium_sordellii_W2948__.RAST.CDS.488 or Paeniclostridium_sordellii_W2948__.RAST.CDS.1785
   MetaNetX MNXR27675

35. 13-methyl-3-hydroxy-tetra-decanoyl-ACP hydro-lyase, EC 4.2.1.59
   13-methyl-3-hydroxy-tetra-decanoyl-ACP → 13-methyl-trans-tetra-dec-2-enoyl-ACP + Water  (cytoplasm)
   MetaNetX MNXR27676

36. 13-methyl-trans-tetra-dec-2-enoyl-ACPNAD+ oxidoreductase (A-specific), EC 1.3.1.9
   13-methyl-trans-tetra-dec-2-enoyl-ACP + proton + Nicotinamide adenine dinucleotide - reduced → 13-methyl-tetra-decanoyl-ACP + Nicotinamide adenine dinucleotide  (cytoplasm)
   MetaNetX MNXR27717

37. 13-methyl-tetra-decanoyl-ACPmalonyl-[acyl-carrier-protein] C-acyltransferase (decarboxylating), EC 2.3.1.41
   13-methyl-tetra-decanoyl-ACP + proton + Malonyl-[acyl-carrier protein] → 15-methyl-3-oxo-hexa-decanoyl-ACP + acyl carrier protein + Carbon dioxide  (cytoplasm)
   Genes: Paeniclostridium_sordellii_W2948__.RAST.CDS.2246 and Paeniclostridium_sordellii_W2948__.RAST.CDS.2241
   MetaNetX MNXR47566

38. 15-methyl-3-oxo-hexa-decanoyl-ACPNADP+ oxidoreductase, EC 1.1.1.100
   15-methyl-3-oxo-hexa-decanoyl-ACP + proton + Nicotinamide adenine dinucleotide phosphate - reduced ⇌ 15-methyl-3-hydroxy-hexa-decanoyl-ACP + Nicotinamide adenine dinucleotide phosphate  (cytoplasm)
   Genes: Paeniclostridium_sordellii_W2948__.RAST.CDS.560 or Paeniclostridium_sordellii_W2948__.RAST.CDS.2243 or Paeniclostridium_sordellii_W2948__.RAST.CDS.445 or Paeniclostridium_sordellii_W2948__.RAST.CDS.1785 or Paeniclostridium_sordellii_W2948__.RAST.CDS.488 or Paeniclostridium_sordellii_W2948__.RAST.CDS.630
   MetaNetX MNXR27679

39. 15-methyl-3-hydroxy-hexa-decanoyl-ACP hydro-lyase, EC 4.2.1.59
   15-methyl-3-hydroxy-hexa-decanoyl-ACP → 15-methyl-trans-hexa-dec-2-enoyl-ACP + Water  (cytoplasm)
   MetaNetX MNXR27680

40. 15mtpalm2eACP[c][e]:nad[c]P+ oxidoreductase (A-specific), EC 1.3.1.10
   15-methyl-trans-hexa-dec-2-enoyl-ACP + proton + Nicotinamide adenine dinucleotide phosphate - reduced → 15-methyl-hexa-decanoyl-ACP + Nicotinamide adenine dinucleotide phosphate  (cytoplasm)
   MetaNetX MNXR27681

41. 4-methyl-3-oxo-hexanoyl-ACPmalonyl-[acyl-carrier-protein] C-acyltransferase (decarboxylating), EC 2.3.1.41
   2-methylbutanoyl-ACP,2-methylbutyryl-ACP + proton + Malonyl-[acyl-carrier protein] → 4-methyl-3-oxo-hexanoyl-ACP + acyl carrier protein + Carbon dioxide  (cytoplasm)
   Genes: Paeniclostridium_sordellii_W2948__.RAST.CDS.2246 and Paeniclostridium_sordellii_W2948__.RAST.CDS.2241
   MetaNetX MNXR47554

42. 4-methyl-3-oxo-hexanoyl-ACPNADP+ oxidoreductase, EC 1.1.1.100
   4-methyl-3-oxo-hexanoyl-ACP + proton + Nicotinamide adenine dinucleotide phosphate - reduced ⇌ 4-methyl-3-hydroxy-hexanoyl-ACP + Nicotinamide adenine dinucleotide phosphate  (cytoplasm)
   Genes: Paeniclostridium_sordellii_W2948__.RAST.CDS.1785 or Paeniclostridium_sordellii_W2948__.RAST.CDS.488 or Paeniclostridium_sordellii_W2948__.RAST.CDS.630 or Paeniclostridium_sordellii_W2948__.RAST.CDS.560 or Paeniclostridium_sordellii_W2948__.RAST.CDS.2243 or Paeniclostridium_sordellii_W2948__.RAST.CDS.445
   MetaNetX MNXR27634

43. 4-methyl-3-hydroxy-hexanoyl-ACP hydro-lyase, EC 4.2.1.59
   4-methyl-3-hydroxy-hexanoyl-ACP → 4-methyl-trans-hex-2-enoyl-ACP + Water  (cytoplasm)
   MetaNetX MNXR27635

44. 4mthex2eACP[c][e]:nad[c]P+ oxidoreductase (A-specific), EC 1.3.1.10
   4-methyl-trans-hex-2-enoyl-ACP + proton + Nicotinamide adenine dinucleotide phosphate - reduced → 4-methyl-hexanoyl-ACP + Nicotinamide adenine dinucleotide phosphate  (cytoplasm)
   MetaNetX MNXR27636

45. 4-methyl-hexanoyl-ACPmalonyl-[acyl-carrier-protein] C-acyltransferase (decarboxylating), EC 2.3.1.41
   4-methyl-hexanoyl-ACP + proton + Malonyl-[acyl-carrier protein] → 6-methyl-3-oxo-octanoyl-ACP + acyl carrier protein + Carbon dioxide  (cytoplasm)
   Genes: Paeniclostridium_sordellii_W2948__.RAST.CDS.2246 and Paeniclostridium_sordellii_W2948__.RAST.CDS.2241
   MetaNetX MNXR47555

46. 6-methyl-3-oxo-octanoyl-ACPNADP+ oxidoreductase, EC 1.1.1.100
   6-methyl-3-oxo-octanoyl-ACP + proton + Nicotinamide adenine dinucleotide phosphate - reduced ⇌ 6-methyl-3-hydroxy-octanoyl-ACP + Nicotinamide adenine dinucleotide phosphate  (cytoplasm)
   Genes: Paeniclostridium_sordellii_W2948__.RAST.CDS.630 or Paeniclostridium_sordellii_W2948__.RAST.CDS.488 or Paeniclostridium_sordellii_W2948__.RAST.CDS.1785 or Paeniclostridium_sordellii_W2948__.RAST.CDS.2243 or Paeniclostridium_sordellii_W2948__.RAST.CDS.445 or Paeniclostridium_sordellii_W2948__.RAST.CDS.560
   MetaNetX MNXR27638

47. 6-methyl-3-hydroxy-octanoyl-ACP hydro-lyase, EC 4.2.1.59
   6-methyl-3-hydroxy-octanoyl-ACP → 6-methyl-trans-oct-2-enoyl-ACP + Water  (cytoplasm)
   MetaNetX MNXR27639

48. 6-methyl-trans-oct-2-enoyl-ACPNAD+ oxidoreductase (A-specific), EC 1.3.1.9
   6-methyl-trans-oct-2-enoyl-ACP + proton + Nicotinamide adenine dinucleotide - reduced → 6-methyl-octanoyl-ACP + Nicotinamide adenine dinucleotide  (cytoplasm)
   MetaNetX MNXR27708

49. 6-methyl-octanoyl-ACPmalonyl-[acyl-carrier-protein] C-acyltransferase (decarboxylating), EC 2.3.1.41
   6-methyl-octanoyl-ACP + proton + Malonyl-[acyl-carrier protein] → 8-methyl-3-oxo-decanoyl-ACP + acyl carrier protein + Carbon dioxide  (cytoplasm)
   Genes: Paeniclostridium_sordellii_W2948__.RAST.CDS.2241 and Paeniclostridium_sordellii_W2948__.RAST.CDS.2246
   MetaNetX MNXR47556

50. 8-methyl-3-oxo-decanoyl-ACPNADP+ oxidoreductase, EC 1.1.1.100
   8-methyl-3-oxo-decanoyl-ACP + proton + Nicotinamide adenine dinucleotide phosphate - reduced ⇌ 8-methyl-3-hydroxy-decanoyl-ACP + Nicotinamide adenine dinucleotide phosphate  (cytoplasm)
   Genes: Paeniclostridium_sordellii_W2948__.RAST.CDS.1785 or Paeniclostridium_sordellii_W2948__.RAST.CDS.630 or Paeniclostridium_sordellii_W2948__.RAST.CDS.488 or Paeniclostridium_sordellii_W2948__.RAST.CDS.445 or Paeniclostridium_sordellii_W2948__.RAST.CDS.2243 or Paeniclostridium_sordellii_W2948__.RAST.CDS.560
   MetaNetX MNXR27642

51. 8-methyl-3-hydroxy-decanoyl-ACP hydro-lyase, EC 4.2.1.59
   8-methyl-3-hydroxy-decanoyl-ACP → 8-methyl-trans-dec-2-enoyl-ACP + Water  (cytoplasm)
   MetaNetX MNXR27643

52. 8-methyl-trans-dec-2-enoyl-ACPNAD+ oxidoreductase (A-specific), EC 1.3.1.9
   8-methyl-trans-dec-2-enoyl-ACP + proton + Nicotinamide adenine dinucleotide - reduced → 8-methyl-decanoyl-ACP + Nicotinamide adenine dinucleotide  (cytoplasm)
   MetaNetX MNXR27709

53. 8-methyl-decanoyl-ACPmalonyl-[acyl-carrier-protein] C-acyltransferase (decarboxylating), EC 2.3.1.41
   8-methyl-decanoyl-ACP + proton + Malonyl-[acyl-carrier protein] → 10-methyl-3-oxo-dodecanoyl-ACP + acyl carrier protein + Carbon dioxide  (cytoplasm)
   Genes: Paeniclostridium_sordellii_W2948__.RAST.CDS.2241 and Paeniclostridium_sordellii_W2948__.RAST.CDS.2246
   MetaNetX MNXR47557

54. 10-methyl-3-oxo-dodecanoyl-ACPNADP+ oxidoreductase, EC 1.1.1.100
   10-methyl-3-oxo-dodecanoyl-ACP + proton + Nicotinamide adenine dinucleotide phosphate - reduced ⇌ 10-methyl-3-hydroxy-dodecanoyl-ACP + Nicotinamide adenine dinucleotide phosphate  (cytoplasm)
   Genes: Paeniclostridium_sordellii_W2948__.RAST.CDS.445 or Paeniclostridium_sordellii_W2948__.RAST.CDS.2243 or Paeniclostridium_sordellii_W2948__.RAST.CDS.560 or Paeniclostridium_sordellii_W2948__.RAST.CDS.630 or Paeniclostridium_sordellii_W2948__.RAST.CDS.488 or Paeniclostridium_sordellii_W2948__.RAST.CDS.1785
   MetaNetX MNXR27646

55. 10-methyl-3-hydroxy-dodecanoyl-ACP hydro-lyase, EC 4.2.1.59
   10-methyl-3-hydroxy-dodecanoyl-ACP → 10-methyl-trans-dodec-2-enoyl-ACP + Water  (cytoplasm)
   MetaNetX MNXR27647

56. 10mtddec2eACP[c][e]:nad[c]P+ oxidoreductase (A-specific), EC 1.3.1.10
   10-methyl-trans-dodec-2-enoyl-ACP + proton + Nicotinamide adenine dinucleotide phosphate - reduced → 10-methyl-dodecanoyl-ACP + Nicotinamide adenine dinucleotide phosphate  (cytoplasm)
   MetaNetX MNXR27648

57. 10-methyl-dodecanoyl-ACPmalonyl-[acyl-carrier-protein] C-acyltransferase (decarboxylating), EC 2.3.1.41
   10-methyl-dodecanoyl-ACP + proton + Malonyl-[acyl-carrier protein] → 12-methyl-3-oxo-tetra-decanoyl-ACP + acyl carrier protein + Carbon dioxide  (cytoplasm)
   Genes: Paeniclostridium_sordellii_W2948__.RAST.CDS.2241 and Paeniclostridium_sordellii_W2948__.RAST.CDS.2246
   MetaNetX MNXR47558

58. 12-methyl-3-oxo-tetra-decanoyl-ACPNADP+ oxidoreductase, EC 1.1.1.100
   12-methyl-3-oxo-tetra-decanoyl-ACP + proton + Nicotinamide adenine dinucleotide phosphate - reduced ⇌ 12-methyl-3-hydroxy-tetra-decanoyl-ACP + Nicotinamide adenine dinucleotide phosphate  (cytoplasm)
   Genes: Paeniclostridium_sordellii_W2948__.RAST.CDS.445 or Paeniclostridium_sordellii_W2948__.RAST.CDS.2243 or Paeniclostridium_sordellii_W2948__.RAST.CDS.560 or Paeniclostridium_sordellii_W2948__.RAST.CDS.630 or Paeniclostridium_sordellii_W2948__.RAST.CDS.488 or Paeniclostridium_sordellii_W2948__.RAST.CDS.1785
   MetaNetX MNXR27650

59. 12-methyl-3-hydroxy-tetra-decanoyl-ACP hydro-lyase, EC 4.2.1.59
   12-methyl-3-hydroxy-tetra-decanoyl-ACP → 12-methyl-trans-tetra-dec-2-enoyl-ACP + Water  (cytoplasm)
   MetaNetX MNXR27651

60. 12-methyl-trans-tetra-dec-2-enoyl-ACPNAD+ oxidoreductase (A-specific), EC 1.3.1.9
   12-methyl-trans-tetra-dec-2-enoyl-ACP + proton + Nicotinamide adenine dinucleotide - reduced → 12-methyl-tetra-decanoyl-ACP + Nicotinamide adenine dinucleotide  (cytoplasm)
   MetaNetX MNXR27711

61. 12-methyl-tetra-decanoyl-ACPmalonyl-[acyl-carrier-protein] C-acyltransferase (decarboxylating), EC 2.3.1.41
   12-methyl-tetra-decanoyl-ACP + proton + Malonyl-[acyl-carrier protein] → 14-methyl-3-oxo-hexa-decanoyl-ACP + acyl carrier protein + Carbon dioxide  (cytoplasm)
   Genes: Paeniclostridium_sordellii_W2948__.RAST.CDS.2241 and Paeniclostridium_sordellii_W2948__.RAST.CDS.2246
   MetaNetX MNXR47559

62. 14-methyl-3-oxo-hexa-decanoyl-ACPNADP+ oxidoreductase, EC 1.1.1.100
   14-methyl-3-oxo-hexa-decanoyl-ACP + proton + Nicotinamide adenine dinucleotide phosphate - reduced ⇌ 14-methyl-3-hydroxy-hexa-decanoyl-ACP + Nicotinamide adenine dinucleotide phosphate  (cytoplasm)
   Genes: Paeniclostridium_sordellii_W2948__.RAST.CDS.2243 or Paeniclostridium_sordellii_W2948__.RAST.CDS.445 or Paeniclostridium_sordellii_W2948__.RAST.CDS.560 or Paeniclostridium_sordellii_W2948__.RAST.CDS.1785 or Paeniclostridium_sordellii_W2948__.RAST.CDS.488 or Paeniclostridium_sordellii_W2948__.RAST.CDS.630
   MetaNetX MNXR27654

63. 14-methyl-3-hydroxy-hexa-decanoyl-ACP hydro-lyase, EC 4.2.1.59
   14-methyl-3-hydroxy-hexa-decanoyl-ACP → 14-methyl-trans-hexa-dec-2-enoyl-ACP + Water  (cytoplasm)
   MetaNetX MNXR27655

64. 14mtpalm2eACP[c][e]:nad[c]P+ oxidoreductase (A-specific), EC 1.3.1.10
   14-methyl-trans-hexa-dec-2-enoyl-ACP + proton + Nicotinamide adenine dinucleotide phosphate - reduced → 14-methyl-hexa-decanoyl-ACP + Nicotinamide adenine dinucleotide phosphate  (cytoplasm)
   MetaNetX MNXR27656

65. 4-methyl-pentanoyl-ACPmalonyl-[acyl-carrier-protein] C-acyltransferase (decarboxylating), EC 2.3.1.41
   4-methyl-pentanoyl-ACP + proton + Malonyl-[acyl-carrier protein] → 6-methyl-3-oxo-heptanoyl-ACP + acyl carrier protein + Carbon dioxide  (cytoplasm)
   Genes: Paeniclostridium_sordellii_W2948__.RAST.CDS.2246 and Paeniclostridium_sordellii_W2948__.RAST.CDS.2241
   MetaNetX MNXR47569

66. 6-methyl-3-oxo-heptanoyl-ACPNADP+ oxidoreductase, EC 1.1.1.100
   6-methyl-3-oxo-heptanoyl-ACP + proton + Nicotinamide adenine dinucleotide phosphate - reduced ⇌ 6-methyl-3-hydroxy-heptanoyl-ACP + Nicotinamide adenine dinucleotide phosphate  (cytoplasm)
   Genes: Paeniclostridium_sordellii_W2948__.RAST.CDS.630 or Paeniclostridium_sordellii_W2948__.RAST.CDS.488 or Paeniclostridium_sordellii_W2948__.RAST.CDS.1785 or Paeniclostridium_sordellii_W2948__.RAST.CDS.560 or Paeniclostridium_sordellii_W2948__.RAST.CDS.2243 or Paeniclostridium_sordellii_W2948__.RAST.CDS.445
   MetaNetX MNXR27688

67. 3-oxoacyl-[acyl-carrier-protein] synthase (n-C6:0), EC 2.3.1.41
   Butyryl-ACP (n-C4:0ACP) + proton + Malonyl-[acyl-carrier protein] → 3-Oxohexanoyl-[acyl-carrier protein] + acyl carrier protein + Carbon dioxide  (cytoplasm)
   Genes: Paeniclostridium_sordellii_W2948__.RAST.CDS.2246 and Paeniclostridium_sordellii_W2948__.RAST.CDS.2241
   MetaNetX MNXR81385

68. 3-oxoacyl-[acyl-carrier-protein] reductase (n-C6:0), EC 1.1.1.100
   3-Oxohexanoyl-[acyl-carrier protein] + proton + Nicotinamide adenine dinucleotide phosphate - reduced ⇌ (R)-3-Hydroxyhexanoyl-[acyl-carrier protein] + Nicotinamide adenine dinucleotide phosphate  (cytoplasm)
   Genes: Paeniclostridium_sordellii_W2948__.RAST.CDS.1785 or Paeniclostridium_sordellii_W2948__.RAST.CDS.488 or Paeniclostridium_sordellii_W2948__.RAST.CDS.630 or Paeniclostridium_sordellii_W2948__.RAST.CDS.2243 or Paeniclostridium_sordellii_W2948__.RAST.CDS.445 or Paeniclostridium_sordellii_W2948__.RAST.CDS.560
   MetaNetX MNXR68190

69. 6-methyl-heptanoyl-ACPmalonyl-[acyl-carrier-protein] C-acyltransferase (decarboxylating), EC 2.3.1.41
   6-methyl-heptanoyl-ACP + proton + Malonyl-[acyl-carrier protein] → 8-methyl-3-oxo-nonanoyl-ACP + acyl carrier protein + Carbon dioxide  (cytoplasm)
   Genes: Paeniclostridium_sordellii_W2948__.RAST.CDS.2246 and Paeniclostridium_sordellii_W2948__.RAST.CDS.2241
   MetaNetX MNXR47570

70. 8-methyl-3-oxo-nonanoyl-ACPNADP+ oxidoreductase, EC 1.1.1.100
   8-methyl-3-oxo-nonanoyl-ACP + proton + Nicotinamide adenine dinucleotide phosphate - reduced ⇌ 8-methyl-3-hydroxy-nonanoyl-ACP + Nicotinamide adenine dinucleotide phosphate  (cytoplasm)
   Genes: Paeniclostridium_sordellii_W2948__.RAST.CDS.560 or Paeniclostridium_sordellii_W2948__.RAST.CDS.2243 or Paeniclostridium_sordellii_W2948__.RAST.CDS.445 or Paeniclostridium_sordellii_W2948__.RAST.CDS.630 or Paeniclostridium_sordellii_W2948__.RAST.CDS.488 or Paeniclostridium_sordellii_W2948__.RAST.CDS.1785
   MetaNetX MNXR27692

71. 3-oxoacyl-[acyl-carrier-protein] synthase (n-C8:0), EC 2.3.1.41
   proton + Hexanoyl-ACP (n-C6:0ACP) + Malonyl-[acyl-carrier protein] → 3-Oxooctanoyl-[acyl-carrier protein] + acyl carrier protein + Carbon dioxide  (cytoplasm)
   Genes: Paeniclostridium_sordellii_W2948__.RAST.CDS.2246 and Paeniclostridium_sordellii_W2948__.RAST.CDS.2241
   MetaNetX MNXR81386

72. 3-oxoacyl-[acyl-carrier-protein] reductase (n-C8:0), EC 1.1.1.100
   3-Oxooctanoyl-[acyl-carrier protein] + proton + Nicotinamide adenine dinucleotide phosphate - reduced ⇌ (R)-3-Hydroxyoctanoyl-[acyl-carrier protein] + Nicotinamide adenine dinucleotide phosphate  (cytoplasm)
   Genes: Paeniclostridium_sordellii_W2948__.RAST.CDS.1785 or Paeniclostridium_sordellii_W2948__.RAST.CDS.630 or Paeniclostridium_sordellii_W2948__.RAST.CDS.488 or Paeniclostridium_sordellii_W2948__.RAST.CDS.560 or Paeniclostridium_sordellii_W2948__.RAST.CDS.2243 or Paeniclostridium_sordellii_W2948__.RAST.CDS.445
   MetaNetX MNXR68191

73. 8-methyl-nonanoyl-ACPmalonyl-[acyl-carrier-protein] C-acyltransferase (decarboxylating), EC 2.3.1.41
   8-methyl-nonanoyl-ACP + proton + Malonyl-[acyl-carrier protein] → 10-methyl-3-oxo-undecanoyl-ACP + acyl carrier protein + Carbon dioxide  (cytoplasm)
   Genes: Paeniclostridium_sordellii_W2948__.RAST.CDS.2246 and Paeniclostridium_sordellii_W2948__.RAST.CDS.2241
   MetaNetX MNXR47571

74. 10-methyl-3-oxo-undecanoyl-ACPNADP+ oxidoreductase, EC 1.1.1.100
   10-methyl-3-oxo-undecanoyl-ACP + proton + Nicotinamide adenine dinucleotide phosphate - reduced ⇌ 10-methyl-3-hydroxy-undecanoyl-ACP + Nicotinamide adenine dinucleotide phosphate  (cytoplasm)
   Genes: Paeniclostridium_sordellii_W2948__.RAST.CDS.560 or Paeniclostridium_sordellii_W2948__.RAST.CDS.2243 or Paeniclostridium_sordellii_W2948__.RAST.CDS.445 or Paeniclostridium_sordellii_W2948__.RAST.CDS.1785 or Paeniclostridium_sordellii_W2948__.RAST.CDS.630 or Paeniclostridium_sordellii_W2948__.RAST.CDS.488
   MetaNetX MNXR27696

75. 3-hydroxyacyl-CoA ((R)-3-hydroxybutanoyl-CoA), EC 4.2.1.55
   (R)-3-hydroxybutanoyl-CoA(4-) ⇌ crotonoyl-CoA(4-) + Water  (cytoplasm)
   MetaNetX MNXR154

76. 3-hydroxyacyl-CoA dehydratase (3-hydroxybutanoyl-CoA), EC 4.2.1.17
   (S)-3-hydroxybutanoyl-CoA(4-) ⇌ crotonoyl-CoA(4-) + Water  (cytoplasm)
   MetaNetX MNXR1863

77. 2-Methylprop-2-enoyl-CoA (2-Methylbut-2-enoyl-CoA), EC 4.2.1.17
   2-methylcrotonoyl-CoA(4-) + Water ⇌ (2S,3S)-3-hydroxy-2-methylbutanoyl-CoA(4-)  (cytoplasm)
   MetaNetX MNXR1873

78. 3-hydroxyacyl-CoA dehydrogenase (2-Methylacetoacetyl-CoA), EC 1.1.1.35
   (2S,3S)-3-hydroxy-2-methylbutanoyl-CoA(4-) + Nicotinamide adenine dinucleotide ⇌ 2-methylacetoacetyl-CoA(4-) + proton + Nicotinamide adenine dinucleotide - reduced  (cytoplasm)
   MetaNetX MNXR2909

79. Fatty-Acid- Coenzyme A Ligase (Tetradecanoate), EC 6.2.1.3
   ATP + Coenzyme A + tetradecanoate (n-C14:0) → AMP + Diphosphate + Tetradecanoyl-CoA (n-C14:0CoA)  (cytoplasm)
   Genes: Paeniclostridium_sordellii_W2948__.RAST.CDS.2117

80. C160 Fatty Acid Activation, EC 6.2.1.3
   ATP + Coenzyme A + Hexadecanoate (n-C16:0) → AMP + Palmitoyl-CoA (n-C16:0CoA) + Diphosphate  (cytoplasm)
   Genes: Paeniclostridium_sordellii_W2948__.RAST.CDS.2117

81. Fatty-Acid- Coenzyme A Ligase (Hexadecenoate)
   ATP + Coenzyme A + Hexadecenoate (n-C16:1) ⇌ AMP + Hexadecenoyl-CoA (n-C16:1CoA) + Diphosphate  (cytoplasm)
   Genes: Paeniclostridium_sordellii_W2948__.RAST.CDS.2117
   MetaNetX MNXR99156

82. C180 Fatty Acid Activation, EC 6.2.1.3
   ATP + Coenzyme A + octadecanoate (n-C18:0) → AMP + Diphosphate + Stearoyl-CoA (n-C18:0CoA)  (cytoplasm)
   Genes: Paeniclostridium_sordellii_W2948__.RAST.CDS.2117

83. C181 Fatty Acid Activation, EC 6.2.1.3
   ATP + Coenzyme A + octadecenoate (n-C18:1) → AMP + Octadecenoyl-CoA (n-C18:1CoA) + Diphosphate  (cytoplasm)
   Genes: Paeniclostridium_sordellii_W2948__.RAST.CDS.2117

84. fatty-acid--CoA ligase (ANTEISO15), EC 6.2.1.3
   ATP + Coenzyme A + Fatty acid (Anteiso-C15:0) ⇌ fa4coa,Anteiso-C15:0 CoA Anteisopentadecanoyl-CoA + AMP + Diphosphate  (cytoplasm)
   Genes: Paeniclostridium_sordellii_W2948__.RAST.CDS.2117
   MetaNetX MNXR27602

85. fatty-acid--CoA ligase (ANTEISO17), EC 6.2.1.3
   ATP + Coenzyme A + Fatty acid (Anteiso-C17:0) ⇌ fa12coa,Anteiso-C17:0 CoA Anteisoheptadecanoyl-CoA + AMP + Diphosphate  (cytoplasm)
   Genes: Paeniclostridium_sordellii_W2948__.RAST.CDS.2117
   MetaNetX MNXR27605

86. fatty-acid--CoA ligase (ISO14), EC 6.2.1.3
   ATP + Coenzyme A + Fatty acid (Iso-C14:0) ⇌ AMP + fa1coa,Iso-C14:0 CoA Isotetradecanoyl-CoA + Diphosphate  (cytoplasm)
   Genes: Paeniclostridium_sordellii_W2948__.RAST.CDS.2117
   MetaNetX MNXR27601

87. fatty-acid--CoA ligase (ISO15), EC 6.2.1.3
   ATP + Coenzyme A + Fatty acid (Iso-C15:0) ⇌ AMP + fa3coa,Iso-C15:0 CoA Isopentadecanoyl-CoA + Diphosphate  (cytoplasm)
   Genes: Paeniclostridium_sordellii_W2948__.RAST.CDS.2117
   MetaNetX MNXR27603

88. fatty-acid--CoA ligase (ISO16), EC 6.2.1.3
   ATP + Coenzyme A + Fatty acid (iso-C16:0) ⇌ AMP + fa6coa,Iso-C16:0 CoA Isohexadecanoyl-CoA + Diphosphate  (cytoplasm)
   Genes: Paeniclostridium_sordellii_W2948__.RAST.CDS.2117
   MetaNetX MNXR27604

89. fatty-acid--CoA ligase (ISO17), EC 6.2.1.3
   ATP + Coenzyme A + Fatty acid (Iso-C17:0) ⇌ AMP + fa11coa, Iso-C17:0 CoA Isoheptadecanoyl-CoA + Diphosphate  (cytoplasm)
   Genes: Paeniclostridium_sordellii_W2948__.RAST.CDS.2117
   MetaNetX MNXR27606

90. 3-hydroxyacyl-CoA dehydrogenase (acetoacetyl-CoA), EC 1.1.1.35
   Acetoacetyl-CoA + proton + Nicotinamide adenine dinucleotide - reduced ⇌ (S)-3-hydroxybutanoyl-CoA(4-) + Nicotinamide adenine dinucleotide  (cytoplasm)
   MetaNetX MNXR2899

91. beta-ketoacyl-ACP synthase, EC 2.3.1.41
   Acetyl-ACP + proton + Malonyl-[acyl-carrier protein] → acyl carrier protein + Acetoacetyl-ACP + Carbon dioxide  (cytoplasm)
   Genes: Paeniclostridium_sordellii_W2948__.RAST.CDS.2246 and Paeniclostridium_sordellii_W2948__.RAST.CDS.2241
   MetaNetX MNXR83172

92. 3-oxoacyl-[acyl-carrier-protein] reductase (n-C4:0), EC 1.1.1.100
   Acetoacetyl-ACP + proton + Nicotinamide adenine dinucleotide phosphate - reduced ⇌ (3R)-3-Hydroxyacyl-[acyl-carrier protein] + Nicotinamide adenine dinucleotide phosphate  (cytoplasm)
   Genes: Paeniclostridium_sordellii_W2948__.RAST.CDS.2243 or Paeniclostridium_sordellii_W2948__.RAST.CDS.560 or Paeniclostridium_sordellii_W2948__.RAST.CDS.445 or Paeniclostridium_sordellii_W2948__.RAST.CDS.630 or Paeniclostridium_sordellii_W2948__.RAST.CDS.488 or Paeniclostridium_sordellii_W2948__.RAST.CDS.1785
   MetaNetX MNXR74285

Subsystem: Fatty acid synthesis